Organism: Sphingomonas lutea. Proteins placed by automatic annotation (unreviewed entries).

Member: 4-hydroxybenzoate polyprenyltransferase (EC 2.5.1.39). Genes: ubiA (H9L13_04045, A0A7G9SJP9)
  all-trans-octaprenyl diphosphate + 4-hydroxybenzoate = 4-hydroxy-3-(all-trans-octaprenyl)benzoate + diphosphate [RHEA:27782]
Member: 2-methoxy-6-polyprenyl-1,4-benzoquinol methylase (EC 2.1.1.201); demethylmenaquinone methyltransferase (EC 2.1.1.163). Genes: ubiE (H9L13_09060, A0A7G9SG35)
  a 2-methoxy-6-(all-trans-polyprenyl)benzene-1,4-diol + S-adenosyl-L-methionine = a 5-methoxy-2-methyl-3-(all-trans-polyprenyl)benzene-1,4-diol + S-adenosyl-L-homocysteine + H(+) [RHEA:28286]
  a 2-demethylmenaquinol + S-adenosyl-L-methionine = a menaquinol + S-adenosyl-L-homocysteine + H(+) [RHEA:42640]
Member: 3-demethylubiquinol 3-O-methyltransferase (EC 2.1.1.64); 2-polyprenyl-6-hydroxyphenol methylase (EC 2.1.1.222). Genes: ubiG (H9L13_03765, A0A7G9SJK8)
  a 3-demethylubiquinol + S-adenosyl-L-methionine = a ubiquinol + S-adenosyl-L-homocysteine + H(+) [RHEA:44380]
  a 3-(all-trans-polyprenyl)benzene-1,2-diol + S-adenosyl-L-methionine = a 2-methoxy-6-(all-trans-polyprenyl)phenol + S-adenosyl-L-homocysteine + H(+) [RHEA:31411]
Member: 3-demethoxyubiquinol 3-hydroxylase (EC 1.14.99.60). Genes: coq7 (H9L13_03870, A0A7G9SKZ4)
  a 5-methoxy-2-methyl-3-(all-trans-polyprenyl)benzene-1,4-diol + AH2 + O2 = a 3-demethylubiquinol + A + H2O [RHEA:50908]
Other members. Genes: H9L13_01410 (A0A7G9SIG5)

Pathway: ubiquinone biosynthesis (cofactor biosynthesis) in Sphingomonas lutea.
